RNA processing > RNA modification > tRNA methylation > TRM9-TRM112 tRNA uridine-methyltransferase complex
Vaccinium macrocarpon, MapMan bin assignment (PLAZA 5.0)

Identifier: 16.5.7.4
Parent bin: RNA processing > RNA modification > tRNA methylation
Child terms with annotated genes: RNA processing > RNA modification > tRNA methylation > TRM9-TRM112 tRNA uridine-methyltransferase complex > component TRM9 (1)

RNA processing > RNA modification > tRNA methylation > TRM9-TRM112 tRNA uridine-methyltransferase complex > component TRM9 (1):
- vmacro04773
